Naphthalene degradation - Porphyrobacter sp. LM 6
KEGG pathway porl00626
Organism: Porphyrobacter sp. LM 6 (Prokaryotes > Bacteria > Alphaproteobacteria > Porphyrobacter)
Derived from the reference map by orthology, which does not show that the pathway is active here.
Class: Metabolism > Xenobiotics biodegradation and metabolism

## Reactions
* 1-Hydroxymethylnaphthalene => 1-Naphthaldehyde. 1-Hydroxymethylnaphthalene + NAD+ <=> 1-Naphthaldehyde + NADH + H+ (R06917, EC 1.1.1.1). Catalysed by S-(hydroxymethyl)glutathione dehydrogenase / alcohol dehydrogenase: BG023_11693, BG023_11956.
* (2-Naphthyl)methanol => 2-Naphthaldehyde. (2-Naphthyl)methanol + NAD+ <=> 2-Naphthaldehyde + NADH + H+ (R06927, EC 1.1.1.1). Catalysed by S-(hydroxymethyl)glutathione dehydrogenase / alcohol dehydrogenase: BG023_11693, BG023_11956.

## Compounds on the reference map, across all species
Catechol; Succinyl-CoA; 2,5-Dihydroxybenzoate; Salicylate; Naphthalene; (2-Naphthyl)methanol; 2,3-Dihydroxytoluene; Naphthalene-1,2-diol; 1-Hydroxy-2-naphthoate; cis-1,2-Dihydronaphthalene-1,2-diol; Salicylaldehyde; trans-o-Hydroxybenzylidenepyruvate; 2-Hydroxychromene-2-carboxylate; 4-Methylcatechol; 1-Methylnaphthalene; cis-1,2-Dihydroxy-1,2-dihydro-8-methylnaphthalene; 1,2-Dihydroxy-8-methylnaphthalene; 2-Hydroxy-8-methylchromene-2-carboxylate; 2-Hydroxy-3-methylbenzalpyruvate; 3-Methylsalicylaldehyde; 3-Methylsalicylate; 1-Hydroxymethylnaphthalene; 1-Naphthaldehyde; 1-Naphthoic acid; cis-1,2-Dihydroxy-1,2-dihydro-8-carboxynaphthalene; 1,2-Dihydroxy-8-carboxynaphthalene; 2-Carboxy-2-hydroxy-8-carboxychromene; 2-Hydroxy-3-carboxybenzalpyruvate; 3-Formylsalicylic acid; 2-Hydroxyisophthalic acid; 2-Methylnaphthalene; 2-Naphthaldehyde; 4-Formylsalicylic acid; 2-Naphthoic acid; cis-1,2-Dihydroxy-1,2-dihydro-7-methylnaphthalene; 4-Methylsalicylate; cis-1,2-Dihydroxy-1,2-dihydro-7-hydroxymethylnaphthalene; 1,2-Dihydroxy-7-hydroxymethylnaphthalene; 2-Hydroxy-7-hydroxymethylchromene-2-carboxylate; 2-Hydroxy-4-hydroxymethylbenzalpyruvate; 4-Hydroxymethylsalicylaldehyde; 4-Hydroxymethylsalicylate; 4-Hydroxymethylcatechol; 5,6,7,8-Tetrahydro-2-naphthoic acid; cis-2-Carboxycyclohexyl-acetic acid; Decahydro-2-naphthoic acid; Tetralin; 2-Naphtylmethylsuccinic acid; Naphthyl-2-methyl-succinyl-CoA; Naphthyl-2-methylene-succinyl-CoA; Naphthyl-2-hydroxymethyl-succinyl CoA; Naphthyl-2-oxomethyl-succinyl-CoA; 2-Naphthoyl-CoA; 1,6-Naphthalenedisulfonic acid; 2,6-Naphthalenedisulfonic acid; 1,2-Dihydroxynaphthalene-6-sulfonate; (Z)-4-(2-Hydroxy-5-sulfonatophenyl)-2-oxo-3-butenoate; 5-Sulfosalicylate; 1-Naphthalenesulfonic acid; 2-Naphthalenesulfonic acid

## Related pathways
* Tyrosine metabolism; Benzoate degradation
